Roseitalea-porphyridii (paromita98/RECONSTRUCTION-OF-GENOME-SCALE-METABOLIC-MODEL): tropane alkaloids biosynthesis
Organism: Roseitalea porphyridii
13 reactions and 6 genes.

1. Phenyllactate:NAD+ oxidoreductase (rxn00997_c0), EC 1.1.1.110, 1.1.1.222
   NAD + PLCT ⇌ H+ + NADH + Phenylpyruvate  (cytosol)

2. L-Phenylalanine:2-oxoglutarate aminotransferase (rxn00493_c0), EC 2.6.1.1, 2.6.1.57, 2.6.1.27
   2-Oxoglutarate + L-Phenylalanine ⇌ L-Glutamate + Phenylpyruvate  (cytosol)
   Genes: NZ_CP036532_1_2003136_2001997 or NZ_CP036532_1_2778055_2776880 or NZ_CP036532_1_3059299_3058163

3. L-Tyrosine:2-oxoglutarate aminotransferase (rxn00527_c0), EC 2.6.1.1
   2-Oxoglutarate + L-Tyrosine ⇌ L-Glutamate + p-hydroxyphenylpyruvate  (cytosol)
   Genes: NZ_CP036532_1_2003136_2001997 or NZ_CP036532_1_2778055_2776874 or NZ_CP036532_1_3059299_3058163

4. 2-keto-4-methylthiobutyrate transamination (rxn05108_c0), EC 2.6.1.57
   L-Glutamate + 4-methylthio 2-oxobutyrate ⇌ 2-Oxoglutarate + L-Methionine  (cytosol)
   Genes: NZ_CP036532_1_2003136_2001997

5. (6S)-6-Hydroxyhyoscyamine,2-oxoglutarate oxidoreductase (epoxide-forming) (rxn02654_c0), EC 1.14.20.13, 1.14.11.14
   O2 + 2-Oxoglutarate + (6S)-Hydroxyhyoscyamine → H2O + CO2 + Succinate + Scopolamine  (cytosol)
   Genes: NZ_CP036532_1_2325045_2322982

6. (6S)-6-Hydroxyhyoscyamine,2-oxoglutarate oxidoreductase (epoxide-forming) (rxn15422_c0), EC 1.14.20.13, 1.14.11.14
   O2 + 2-Oxoglutarate + Anisodamine → H2O + CO2 + Succinate + Scopolamine  (cytosol)
   Genes: NZ_CP036532_1_2325045_2322982

7. 4-hydroxyphenyllactate:NAD+ oxidoreductase (rxn02392_c0), EC 1.1.1.110, 1.1.1.222
   NAD + HPL ⇌ H+ + NADH + p-hydroxyphenylpyruvate  (cytosol)

8. (R)-3-(4-hydroxyphenyl)lactate:NAD+ 2-oxidoreductase (rxn02393_c0), EC 1.1.1.110, 1.1.1.222
   NAD + (R)-3-(4-Hydroxyphenyl)lactate ⇌ H+ + NADH + p-hydroxyphenylpyruvate  (cytosol)

9. 4-Hydroxyphenyllactate:NADP+ oxidoreductase (rxn02394_c0), EC 1.1.1.110, 1.1.1.222
   NADP + HPL ⇌ H+ + NADPH + p-hydroxyphenylpyruvate  (cytosol)

10. (R)-3-(4-hydroxyphenyl)lactate:NADP+ 2-oxidoreductase (rxn02395_c0), EC 1.1.1.110, 1.1.1.222
   NADP + (R)-3-(4-Hydroxyphenyl)lactate ⇌ H+ + NADPH + p-hydroxyphenylpyruvate  (cytosol)

11. Phenyllactate:NADP+ oxidoreductase (rxn00998_c0), EC 1.1.1.110, 1.1.1.222
   NADP + PLCT ⇌ H+ + NADPH + Phenylpyruvate  (cytosol)

12. L-arogenate:2-oxoglutarate aminotransferase (rxn01270_c0), EC 2.6.1.78
   Oxaloacetate + Pretyrosine ⇌ L-Aspartate + Prephenate  (cytosol)
   Genes: NZ_CP036532_1_2778055_2776880 or NZ_CP036532_1_3059305_3058169

13. Indolelactate:NAD+ oxidoreductase (rxn01447_c0), EC 1.1.1.110, 1.1.1.222
   NAD + Indolelactate ⇌ H+ + NADH + Indolepyruvate  (cytosol)